Xylene degradation - Pollutimonas thiosulfatoxidans
KEGG pathway pus00622
Organism: Pollutimonas thiosulfatoxidans (Prokaryotes > Bacteria > Betaproteobacteria > Pollutimonas)
Genes are placed on KEGG's reference pathway by orthology. The organism may not use every step.
Only part of this genome's gene assignments is listed here.
Class: Metabolism > Xenobiotics biodegradation and metabolism

[Reactions]
2-Hydroxy-2,4-pentadienoate => 4-Hydroxy-2-oxopentanoate. 2-Hydroxy-2,4-pentadienoate + H2O <=> 4-Hydroxy-2-oxopentanoate (R02601, EC 4.2.1.80). Catalysed by 2-keto-4-pentenoate hydratase: CKA81_16820.
2-Hydroxy-5-methyl-cis,cis-muconate <=> 2-Oxo-5-methyl-cis-muconate (R05389, EC 5.3.2.6). Catalysed by 4-oxalocrotonate tautomerase: CKA81_01390.
